S-adenosylmethioninamine biosynthesis in Paenibacillus anaericanus

Class: Amine and polyamine biosynthesis. Proteins placed by automatic annotation (unreviewed entries).

Sub-pathway: S-adenosylmethioninamine from S-adenosyl-L-methionine
Step 1 of 1: adenosylmethionine decarboxylase (EC 4.1.1.50). Genes: speH (EJP82_24585, A0A433XZP1)
  S-adenosyl-L-methionine + H(+) = S-adenosyl 3-(methylsulfanyl)propylamine + CO2 [RHEA:15981]
